Valine, leucine, and isoleucine metabolism in Idiomarina xiamenensis 10 D 4
Subsystem of EMBL GEMs Idiomarina xiamenensis 10 D 4, a genome-scale metabolic model of Idiomarina xiamenensis 10 D 4. It holds 12 reactions and 7 genes.
The model file names no subsystems; reactions are grouped by the subsystem or pathway that their identifiers have in BiGG, VMH, KEGG or MetaCyc, so a group may be only a fragment of its pathway.

1. 3-hydroxyisobutyryl-CoA hydrolase, EC 3.1.2.4
   H2O + (S)-3-Hydroxyisobutyryl-CoA → CoA + H+ + 3-Hydroxy-2-methylpropanoate  (cytosol)

2. 3-hydroxyisobutyrate dehydrogenase, EC 1.1.1.35
   NAD+ + 3-Hydroxy-2-methylpropanoate → H+ + NADH + (S)-Methylmalonate semialdehyde  (cytosol)
   Genes: WP_008488045.1

3. Acyl CoA dehydrogenase  isobutyryl CoA, EC 1.3.99.2
   O2 + 2 Isobutyryl-CoA → 2 H2O + 2 2-Methylprop-2-enoyl-CoA  (cytosol)
   Genes: WP_008488048.1

4. L-threonine deaminase, EC 4.3.1.19
   L-Threonine → 2-Oxobutanoate + Ammonium  (cytosol)
   Genes: WP_008488412.1 or WP_008489372.1

5. 2-aceto-2-hydroxybutanoate synthase, EC 2.2.1.6
   2-Oxobutanoate + H+ + Pyruvate → (S)-2-Aceto-2-hydroxybutanoate + CO2  (cytosol)

6. Ketol-acid reductoisomerase (2-Acetolactate), EC 1.1.1.86
   (S)-2-Aceto-2-hydroxybutanoate + H+ + NADPH ⇌ (R)-2,3-Dihydroxy-3-methylpentanoate + NADP+  (cytosol)

7. Dihydroxy-acid dehydratase (2,3-dihydroxy-3-methylpentanoate), EC 4.2.1.9
   (R)-2,3-Dihydroxy-3-methylpentanoate → (S)-3-Methyl-2-oxopentanoate + H2O  (cytosol)
   Genes: WP_008487907.1

8. Isoleucine transaminase, EC 2.6.1.42
   2-Oxoglutarate + L-Isoleucine ⇌ (S)-3-Methyl-2-oxopentanoate + L-Glutamate  (cytosol)
   Genes: WP_008488458.1

9. Leucine transaminase (irreversible), EC 2.6.1.67
   4-Methyl-2-oxopentanoate + L-Glutamate → 2-Oxoglutarate + L-Leucine  (cytosol)
   Genes: WP_008488458.1

10. Valine transaminase, EC 2.6.1.6
   2-Oxoglutarate + L-Valine ⇌ 3-Methyl-2-oxobutanoate + L-Glutamate  (cytosol)
   Genes: WP_008488458.1

11. Valine dehydrogenase, EC 1.4.1.23, 1.4.1.9
   H2O + NAD+ + L-Valine ⇌ 3-Methyl-2-oxobutanoate + H+ + NADH + Ammonium  (cytosol)
   Genes: WP_008487407.1

12. L leucine dehydrogenase, EC 1.4.1.9
   H2O + L-Leucine + NAD+ ⇌ 4-Methyl-2-oxopentanoate + H+ + NADH + Ammonium  (cytosol)
   Genes: WP_008487407.1